One subsystem of EMBL GEMs Algoriphagus ratkowskyi DSM 22686, a genome-scale metabolic model of Algoriphagus ratkowskyi DSM 22686: 3 reactions and 1 gene.
The model file names no subsystems; reactions are grouped by the subsystem or pathway that their identifiers have in BiGG, VMH, KEGG or MetaCyc, so a group may be only a fragment of its pathway.

reaction | equation | compartment | EC | gene rule | PMID
Galactose 1 phosphate uridylyltransferase | Alpha-D-Galactose 1-phosphate + H+ + UTP <-> Diphosphate + UDPgalactose | cytosol | 2.7.7.64 | - | -
Beta-glucuronidase (tryptophanyl) | H2O + Tryptophanyl-beta-D-glucuronide -> D-Glucuronate + H+ + L-Tryptophan | cytosol | - | WP_086500714.1 | -
Glucuronosyltransferase (tryptophanyl) | L-Tryptophan + UDP-D-glucuronate <-> UDP + Tryptophanyl-beta-D-glucuronide | cytosol | - | - | -

Subsystem: Galactose metabolism